# Cell cycle organisation > cell cycle control > regulation > MuvB/DREAM regulatory complexes > component ALY

Organism: Aquilegia oxysepala
Source: MapMan bin assignment (PLAZA 5.0)

Genes assigned to this bin (3):
- Aqoxy5G00670
- Aqoxy2G01252
- Aqoxy2G03054

Identifier: 13.1.2.1.1
Parent bin: Cell cycle organisation > cell cycle control > regulation > MuvB/DREAM regulatory complexes
